# Lipid metabolism > glycerolipid metabolism > triacylglycerol biosynthesis

Organism: Arabidopsis thaliana
Source: MapMan bin assignment (MapMan store resource 532)

Lipid metabolism > glycerolipid metabolism > triacylglycerol biosynthesis > acyl-CoA:diacylglycerol acyltransferase activities (3):
DGAT2, DGAT3, TAG1

Lipid metabolism > glycerolipid metabolism > triacylglycerol biosynthesis > phospholipid:diacylglycerol acyltransferase activities (2):
AT3G44830, PDAT

Identifier: 5.2.3
Parent bin: Lipid metabolism > glycerolipid metabolism
Child terms with annotated genes: Lipid metabolism > glycerolipid metabolism > triacylglycerol biosynthesis > acyl-CoA:diacylglycerol acyltransferase activities (3); Lipid metabolism > glycerolipid metabolism > triacylglycerol biosynthesis > phospholipid:diacylglycerol acyltransferase activities (2)
